FMN biosynthesis in Butyricimonas faecalis

Class: Cofactor biosynthesis. Proteins placed by automatic annotation (unreviewed entries).

Sub-pathway: FMN from riboflavin (ATP route)
Step 1 of 1: riboflavin kinase (EC 2.7.1.26); FAD synthase (EC 2.7.7.2). Genes: D8S85_14645 (A0A3Q9IV36)
  riboflavin + ATP = FMN + ADP + H(+) [RHEA:14357]
  FMN + ATP + H(+) = FAD + diphosphate [RHEA:17237]
